Sphingolipid metabolism - Dendroctonus ponderosae (mountain pine beetle)
KEGG pathway dpa00600
Organism: Dendroctonus ponderosae (mountain pine beetle) (Eukaryotes > Animals > Insects > Coleoptera)
Genes are placed on KEGG's reference pathway by orthology. The organism may not use every step.
Class: Metabolism > Lipid metabolism

Sphingosine biosynthesis (module M00099, complete in this genome):
1. Palmitoyl-CoA => 3-Dehydrosphinganine. Palmitoyl-CoA + L-Serine <=> 3-Dehydrosphinganine + CoA + CO2 (R01281, EC 2.3.1.50). Catalysed by serine palmitoyltransferase: Spt-I (109537120), lace (109544191).
2. 3-Dehydrosphinganine => Sphinganine. Sphinganine + NADP+ <=> 3-Dehydrosphinganine + NADPH + H+ (R02978, EC 1.1.1.102). Catalysed by 3-dehydrosphinganine reductase: 109537023.
3. Sphinganine => Dihydroceramide. Acyl-CoA + Sphinganine <=> CoA + Dihydroceramide (R06517, EC 2.3.1.291). Catalysed by sphingoid base N-palmitoyltransferase: 109544248.
4. Dihydroceramide => N-Acylsphingosine. Dihydroceramide + 2 Ferrocytochrome b5 + Oxygen + 2 H+ <=> N-Acylsphingosine + 2 Ferricytochrome b5 + 2 H2O (R06519, EC 1.14.19.17). Catalysed by sphingolipid 4-desaturase/C4-monooxygenase: 109543045, 125503041.
5. N-Acylsphingosine => Sphingosine. N-Acylsphingosine + H2O <=> Fatty acid + Sphingosine (R01494, EC 3.5.1.23). Catalysed by neutral ceramidase: 109539809.

Further reactions:
Dihydroceramide => Sphinganine. Dihydroceramide + H2O <=> Fatty acid + Sphinganine (R06518, EC 3.5.1.23). Catalysed by neutral ceramidase: 109539809.
Phytoceramide => Phytosphingosine. Phytoceramide + H2O <=> Fatty acid + Phytosphingosine (R06528, EC 3.5.1.23). Catalysed by neutral ceramidase: 109539809.
N-Acylsphingosine <=> Sphingomyelin. N-Acylsphingosine + Phosphatidylcholine <=> Sphingomyelin + 1,2-Diacyl-sn-glycerol (R08969, EC 2.7.8.27). Catalysed by sphingomyelin synthase / ceramide phosphoethanolamine synthase / phosphatidylethanolamine phospholipase C: 109546370.
N-Acylsphingosine => Ceramide phosphoethanolamine. Phosphatidylethanolamine + N-Acylsphingosine <=> Ceramide phosphoethanolamine + 1,2-Diacyl-sn-glycerol (R13541, EC 2.7.8.48). Catalysed by sphingomyelin synthase / ceramide phosphoethanolamine synthase / phosphatidylethanolamine phospholipase C: 109546370.
Sphingosine => N-Acylsphingosine. Acyl-CoA + Sphingosine <=> CoA + N-Acylsphingosine (R01496, EC 2.3.1.291). Catalysed by sphingoid base N-palmitoyltransferase: 109544248.

Modules complete in this genome:
Sphingosine biosynthesis (M00099)
Sphingosine degradation (M00100)
Ceramide biosynthesis (M00094)
